Galactose metabolism - Cydia strobilella (spruce-seed moth)
KEGG pathway cstb00052
Organism: Cydia strobilella (spruce-seed moth) (Eukaryotes > Animals > Insects > Lepidoptera)
Projected from a reference pathway through KEGG orthologs, so not all of it need apply to this organism.
Class: Metabolism > Carbohydrate metabolism

[Galactose degradation, Leloir pathway, galactose => alpha-D-glucose-1P (module M00632, complete in this genome)]
1) D-Galactose <=> alpha-D-Galactose (R10619, EC 5.1.3.3). Catalysed by aldose 1-epimerase: 134747217, 134747219, 134755023.
2) alpha-D-Galactose => alpha-D-Galactose 1-phosphate. ATP + alpha-D-Galactose <=> ADP + alpha-D-Galactose 1-phosphate (R01092, EC 2.7.1.6). Catalysed by galactokinase: 134744095.
3) alpha-D-Galactose 1-phosphate + UDP-glucose <=> UDP-alpha-D-galactose + D-Glucose 1-phosphate. UDP-glucose + alpha-D-Galactose 1-phosphate <=> D-Glucose 1-phosphate + UDP-alpha-D-galactose (R00955, EC 2.7.7.12). Catalysed by UDPglucose--hexose-1-phosphate uridylyltransferase: Galt (134753138).
4) UDP-alpha-D-galactose <=> UDP-glucose. UDP-glucose <=> UDP-alpha-D-galactose (R00291, EC 5.1.3.2). Catalysed by UDP-glucose 4-epimerase: 134749220, Gale (134751018).

[Further reactions]
  D-Galactose <=> Galactitol. D-Galactose + NADH + H+ <=> Galactitol + NAD+ (R01093, EC 1.1.1.21). Catalysed by aldehyde reductase: 134752012, 134752014.
  D-Tagatose 6-phosphate <=> D-Tagatose 1,6-bisphosphate. D-Tagatose 6-phosphate + ATP <=> D-Tagatose 1,6-bisphosphate + ADP (R03236, EC 2.7.1.11). Catalysed by 6-phosphofructokinase 1: Pfk (134755841).
  D-Tagatose 6-phosphate <=> D-Tagatose 1,6-bisphosphate. CTP + D-Tagatose 6-phosphate <=> CDP + D-Tagatose 1,6-bisphosphate (R03237, EC 2.7.1.11). Catalysed by 6-phosphofructokinase 1: Pfk.
  D-Tagatose 6-phosphate <=> D-Tagatose 1,6-bisphosphate. UTP + D-Tagatose 6-phosphate <=> UDP + D-Tagatose 1,6-bisphosphate (R03238, EC 2.7.1.11). Catalysed by 6-phosphofructokinase 1: Pfk.
  D-Tagatose 6-phosphate <=> D-Tagatose 1,6-bisphosphate. ITP + D-Tagatose 6-phosphate <=> IDP + D-Tagatose 1,6-bisphosphate (R03239, EC 2.7.1.11). Catalysed by 6-phosphofructokinase 1: Pfk.
  D-Galactose <=> Galactitol. D-Galactose + NADPH + H+ <=> Galactitol + NADP+ (R01095, EC 1.1.1.21). Catalysed by aldehyde reductase: 134752012, 134752014.
  Lactose => alpha-D-Glucose + D-Galactose. Lactose + H2O <=> alpha-D-Glucose + D-Galactose (R01678, EC 3.2.1.23). Catalysed by beta-galactosidase: 134742101.
  alpha-D-Glucose <=> alpha-D-Glucose 6-phosphate. ATP + alpha-D-Glucose <=> ADP + alpha-D-Glucose 6-phosphate (R01786, EC 2.7.1.1). Catalysed by hexokinase: Hex-A (134744611), 134751371.
  alpha-D-Glucose 6-phosphate <=> alpha-D-Glucose. alpha-D-Glucose 6-phosphate + H2O <=> alpha-D-Glucose + Orthophosphate (R01788, EC 3.1.3.9). Catalysed by glucose-6-phosphatase: G6P (134752675).
  Sucrose => D-Glucose + D-Fructose. Sucrose + H2O <=> D-Fructose + D-Glucose (R00801, EC 3.2.1.20). Catalysed by alpha-glucosidase: 134740435, 134740484, 134740818, 134740819, 134740820, 134755403; lysosomal alpha-glucosidase: 134749130.
  D-Glucose 1-phosphate <=> UDP-glucose. UTP + D-Glucose 1-phosphate <=> Diphosphate + UDP-glucose (R00289, EC 2.7.7.9). Catalysed by UTP--glucose-1-phosphate uridylyltransferase: UGP (134748792).
  D-Glucose 1-phosphate <=> alpha-D-Glucose 6-phosphate (R00959, EC 5.4.2.2). Catalysed by phosphoglucomutase: Pgm1 (134746792); phosphoglucomutase / phosphopentomutase: Pgm2a (134745992).

[Modules complete in this genome]
  Galactose degradation, Leloir pathway, galactose => alpha-D-glucose-1P (M00632)
  UDP-Gal biosynthesis, Gal => UDP-Gal (M00554)
